Organism: Medicago truncatula
Source: MapMan bin assignment (PLAZA 5.0)

Component DDR (4):
Medtr6g017265, Medtr0024s0330, Medtr3g108410, Medtr4g107390

Component DDW (1):
Medtr8g095210

MapMan bin: Chromatin organisation > nucleosome remodeling > ISWI chromatin remodeling complexes > ISWI-CDD complex
Identifier: 12.4.2.4
Parent bin: Chromatin organisation > nucleosome remodeling > ISWI chromatin remodeling complexes
Child terms with annotated genes: Chromatin organisation > nucleosome remodeling > ISWI chromatin remodeling complexes > ISWI-CDD complex > component DDR (4); Chromatin organisation > nucleosome remodeling > ISWI chromatin remodeling complexes > ISWI-CDD complex > component DDW (1)
